Organism: Chlamydomonas reinhardtii
Source: MapMan bin assignment (PLAZA 5.0)

Threonine reactive imine intermediate deaminase (1):
- CHLRE_16g669650v5 (uncharacterized protein)

Methionine gamma-lyase (1):
- CHLRE_10g426152v5 (uncharacterized protein)

Acetolactate synthase complex (2):
CHLRE_01g055453v5, CHLRE_09g386758v5

Reductoisomerase (1):
- CHLRE_10g434750v5 (uncharacterized protein)

Dehydratase (1):
CHLRE_03g206600v5

Aminotransferase (2):
CHLRE_02g081400v5, CHLRE_05g245900v5

MapMan bin: Amino acid metabolism > biosynthesis > aspartate family > aspartate-derived amino acids > isoleucine
Identifier: 4.1.2.2.8
Parent bin: Amino acid metabolism > biosynthesis > aspartate family > aspartate-derived amino acids
Child terms with annotated genes: Amino acid metabolism > biosynthesis > aspartate family > aspartate-derived amino acids > isoleucine > threonine reactive imine intermediate deaminase (RidA) (1); Amino acid metabolism > biosynthesis > aspartate family > aspartate-derived amino acids > isoleucine > methionine gamma-lyase (1); Amino acid metabolism > biosynthesis > aspartate family > aspartate-derived amino acids > isoleucine > acetolactate synthase complex (2); Amino acid metabolism > biosynthesis > aspartate family > aspartate-derived amino acids > isoleucine > ketol-acid reductoisomerase (1); Amino acid metabolism > biosynthesis > aspartate family > aspartate-derived amino acids > isoleucine > dihydroxy-acid dehydratase (1); Amino acid metabolism > biosynthesis > aspartate family > aspartate-derived amino acids > isoleucine > valine/leucine/isoleucine aminotransferase (2)
